A KEGG organism pathway
Organism: Streptomyces hygroscopicus subsp. jinggangensis TL01 (Prokaryotes > Bacteria > Actinomycetota > Streptomyces)
Genes are placed on KEGG's reference pathway by orthology. The organism may not use every step.

Reactions
Dolichyl phosphate D-mannose + [Protein]-L-serine => (Man)1 (Ser/Thr)1. Dolichyl phosphate D-mannose + [Protein]-L-serine <=> Dolichyl phosphate + G13027 (R07620, EC 2.4.1.109). Catalysed by dolichyl-phosphate-mannose-protein mannosyltransferase: SHJGH_0331, SHJGH_4387.

This pathway is Mannose type O-glycan biosynthesis - Streptomyces hygroscopicus subsp. jinggangensis TL01.
KEGG pathway sho00515
Class: Metabolism > Glycan biosynthesis and metabolism
